7,8-dihydroneopterin triphosphate biosynthesis in Hyella patelloides LEGE 07179

Class: Cofactor biosynthesis. Proteins placed by automatic annotation (unreviewed entries).

Sub-pathway: 7,8-dihydroneopterin triphosphate from GTP
Step 1 of 1: GTP cyclohydrolase I (EC 3.5.4.16). Genes: folE (H1P_340005, A0A563VVJ7), folE (H1P_4840003, A0A563VZ98)
  GTP + H2O = 7,8-dihydroneopterin 3'-triphosphate + formate + H(+) [RHEA:17473]
